Organism: Pseudidiomarina planktonica. Proteins placed by automatic annotation (unreviewed entries).

Sub-pathway: 2-amino-4-hydroxy-6-hydroxymethyl-7,8-dihydropteridine diphosphate from 7,8-dihydroneopterin triphosphate
Step 3 of 4: dihydroneopterin aldolase (EC 4.1.2.25); 7,8-dihydroneopterin epimerase (EC 5.1.99.8). Genes: SAMN06297229_2416 (A0A1Y6FZ41)
  7,8-dihydroneopterin = 6-hydroxymethyl-7,8-dihydropterin + glycolaldehyde [RHEA:10540]
  7,8-dihydroneopterin = 7,8-dihydromonapterin [RHEA:45328]

Sub-pathway: 7,8-dihydrofolate from 2-amino-4-hydroxy-6-hydroxymethyl-7,8-dihydropteridine diphosphate and 4-aminobenzoate
Step 1 of 2: dihydropteroate synthase (EC 2.5.1.15). Genes: SAMN06297229_0883 (A0A1Y6EMI4)
  (7,8-dihydropterin-6-yl)methyl diphosphate + 4-aminobenzoate = 7,8-dihydropteroate + diphosphate [RHEA:19949]
Step 2 of 2: tetrahydrofolate synthase (EC 6.3.2.17); dihydrofolate synthase (EC 6.3.2.12). Genes: SAMN06297229_0826 (A0A1Y6ERW7)
  (6S)-5,6,7,8-tetrahydrofolyl-(gamma-L-Glu)(n) + L-glutamate + ATP = (6S)-5,6,7,8-tetrahydrofolyl-(gamma-L-Glu)(n+1) + ADP + phosphate + H(+) [RHEA:10580]
  7,8-dihydropteroate + L-glutamate + ATP = 7,8-dihydrofolate + ADP + phosphate + H(+) [RHEA:23584]
  (6R)-5,10-methylenetetrahydrofolyl-(gamma-L-Glu)(n) + L-glutamate + ATP = (6R)-5,10-methylenetetrahydrofolyl-(gamma-L-Glu)(n+1) + ADP + phosphate + H(+) [RHEA:51912]
  10-formyltetrahydrofolyl-(gamma-L-Glu)(n) + L-glutamate + ATP = 10-formyltetrahydrofolyl-(gamma-L-Glu)(n+1) + ADP + phosphate + H(+) [RHEA:51904]

Sub-pathway: 5,6,7,8-tetrahydrofolate from 7,8-dihydrofolate
Step 1 of 1: dihydrofolate reductase (EC 1.5.1.3). Genes: SAMN06297229_0512 (A0A1Y6EKJ8)
  (6S)-5,6,7,8-tetrahydrofolate + NADP(+) = 7,8-dihydrofolate + NADPH + H(+) [RHEA:15009]

Not placed at a step:
Other members. Genes: SAMN06297229_1488 (A0A1Y6EVJ2), SAMN06297229_2068 (A0A1Y6FWS8), SAMN06297229_2415 (A0A1Y6G070)

Pathway: tetrahydrofolate biosynthesis (cofactor biosynthesis) in Pseudidiomarina planktonica.
